Pathway: Arginine and proline metabolism - Clostridium sporogenes
KEGG pathway cld00330
Organism: Clostridium sporogenes (Prokaryotes > Bacteria > Clostridia > Clostridium)
Genes are placed on KEGG's reference pathway by orthology. The organism may not use every step.
Class: Metabolism > Amino acid metabolism

## GABA biosynthesis, eukaryotes, putrescine => GABA (module M00135, complete in this genome)
Step 1: Putrescine => N-Acetylputrescine. Reaction R01156. No gene is listed for this step.
Step 2: N-Acetylputrescine => N4-Acetylaminobutanal. N-Acetylputrescine + H2O + Oxygen <=> N4-Acetylaminobutanal + Ammonia + Hydrogen peroxide (R04025, EC 1.4.3.4). Catalysed by monoamine oxidase: CLSPO_c11940.
Step 3: N4-Acetylaminobutanal => 4-Acetamidobutanoate. N4-Acetylaminobutanal + NAD+ + H2O <=> 4-Acetamidobutanoate + NADH + H+ (R05050, EC 1.2.1.3). Catalysed by aldehyde dehydrogenase (NAD+): CLSPO_c11090.
Step 4: 4-Acetamidobutanoate => 4-Aminobutanoate. Reaction R01987. No gene is listed for this step.

## Polyamine biosynthesis, arginine => agmatine => putrescine => spermidine (module M00133, partly present)
Step 1: L-Arginine => Agmatine. L-Arginine <=> Agmatine + CO2 (R00566, EC 4.1.1.19). Catalysed by arginine decarboxylase: speA (CLSPO_c32120).
Step 2: Agmatine => Putrescine. Reaction R01157. No gene is listed for this step.
Step 3: New starting compound: S-Adenosyl-L-methionine => S-Adenosylmethioninamine. S-Adenosyl-L-methionine + H+ <=> S-Adenosylmethioninamine + CO2 (R00178, EC 4.1.1.50). Catalysed by S-adenosylmethionine decarboxylase: speH (CLSPO_c17970).
Step 4: S-Adenosylmethioninamine + Putrescine => Spermidine. S-Adenosylmethioninamine + Putrescine <=> 5'-Methylthioadenosine + Spermidine (R01920, EC 2.5.1.16). Catalysed by spermidine synthase: speE (CLSPO_c31840).

## Further reactions
(S)-1-Pyrroline-5-carboxylate <=> L-Proline. L-Proline + NADP+ <=> (S)-1-Pyrroline-5-carboxylate + NADPH + H+ (R01251, EC 1.5.1.2). Catalysed by pyrroline-5-carboxylate reductase: proC (CLSPO_c32850).
(S)-1-Pyrroline-5-carboxylate <=> L-Proline. L-Proline + NAD+ <=> (S)-1-Pyrroline-5-carboxylate + NADH + H+ (R01248, EC 1.5.1.2). Catalysed by pyrroline-5-carboxylate reductase: proC.
Agmatine => N-Carbamoylputrescine. Agmatine + H2O <=> N-Carbamoylputrescine + Ammonia (R01416, EC 3.5.3.12). Catalysed by agmatine deiminase: aguA (CLSPO_c08730).
4-Aminobutyraldehyde => 4-Aminobutanoate. 4-Aminobutyraldehyde + NADP+ + H2O <=> 4-Aminobutanoate + NADPH + H+ (R01986, EC 1.2.1.3). Catalysed by aldehyde dehydrogenase (NAD+): CLSPO_c11090.
4-Aminobutyraldehyde => 4-Aminobutanoate. 4-Aminobutyraldehyde + NAD+ + H2O <=> 4-Aminobutanoate + NADH + H+ (R02549, EC 1.2.1.3). Catalysed by aldehyde dehydrogenase (NAD+): CLSPO_c11090.
Putrescine => N-Acetylputrescine. Acetyl-CoA + Putrescine <=> CoA + N-Acetylputrescine (R01154, EC 2.3.1.57). Catalysed by diamine N-acetyltransferase: CLSPO_c11740, bltD (CLSPO_c19310).
Creatinine <=> Creatine. Creatinine + H2O <=> Creatine (R01884, EC 3.5.2.10). Catalysed by creatinine amidohydrolase: CLSPO_c35700.
Creatinine => N-Methylhydantoin. Creatinine + H2O <=> N-Methylhydantoin + Ammonia (R02922, EC 3.5.4.21). Catalysed by cytosine/creatinine deaminase: codA (CLSPO_c20600).
L-1-Pyrroline-3-hydroxy-5-carboxylate => Hydroxyproline. Hydroxyproline + NAD+ <=> L-1-Pyrroline-3-hydroxy-5-carboxylate + NADH + H+ (R03291, EC 1.5.1.2). Catalysed by pyrroline-5-carboxylate reductase: proC.
Hydroxyproline => (S)-1-Pyrroline-5-carboxylate. Hydroxyproline <=> (S)-1-Pyrroline-5-carboxylate + H2O (R11819, EC 4.2.1.172). Catalysed by trans-4-hydroxy-L-proline dehydratase: pflD2 (CLSPO_c32860).
L-1-Pyrroline-3-hydroxy-5-carboxylate => Hydroxyproline. Hydroxyproline + NADP+ <=> L-1-Pyrroline-3-hydroxy-5-carboxylate + NADPH + H+ (R03293, EC 1.5.1.2). Catalysed by pyrroline-5-carboxylate reductase: proC.
L-erythro-4-Hydroxyglutamate => (4R)-4-Hydroxy-2-oxoglutarate. L-erythro-4-Hydroxyglutamate + 2-Oxoglutarate <=> (4R)-4-Hydroxy-2-oxoglutarate + L-Glutamate (R05052, EC 2.6.1.1). Catalysed by aspartate aminotransferase: aspB1 (CLSPO_c17940), aspB2 (CLSPO_c24980); aspartate aminotransferase: CLSPO_c10150.
L-Proline <=> D-Proline (R01255, EC 5.1.1.4). Catalysed by proline racemase: prdF (CLSPO_c25700).
D-Proline => 5-Aminopentanoate. 5-Aminopentanoate <=> D-Proline (R02825, EC 1.21.4.1). Catalysed by D-proline reductase (dithiol) PrdA: prdA2 (CLSPO_c25630), prdA3 (CLSPO_c25750), prdA1 (CLSPO_c37600); D-proline reductase (dithiol) PrdB: prdB2 (CLSPO_c25610), prdB3 (CLSPO_c25730), prdB1 (CLSPO_c37590).
L-Ornithine <=> L-Proline. L-Ornithine <=> L-Proline + Ammonia (R00671, EC 4.3.1.12). Catalysed by ornithine cyclodeaminase: arcB1 (CLSPO_c08830).
Peptide => L-Proline. Peptide + H2O <=> L-Proline + Peptide (R00135, EC 3.4.11.5). Catalysed by proline iminopeptidase: pip1 (CLSPO_c20450).

## Other genes on the map
CLSPO_c25660: hypothetical protein [K28013; EC 4.3.1.12]
CLSPO_c25670: hypothetical protein [K28013; EC 4.3.1.12]
CLSPO_c32930: hypothetical protein [K28013; EC 4.3.1.12]
CLSPO_c32940: hypothetical protein [K28013; EC 4.3.1.12]

## Modules complete in this genome
GABA biosynthesis, eukaryotes, putrescine => GABA (M00135)
